Riboflavin biosynthesis in Clostridium cavendishii DSM 21758

Class: Cofactor biosynthesis. Proteins placed by automatic annotation (unreviewed entries).

Sub-pathway: 2-hydroxy-3-oxobutyl phosphate from D-ribulose 5-phosphate
Step 1 of 1: 3,4-dihydroxy-2-butanone-4-phosphate synthase (EC 4.1.99.12); GTP cyclohydrolase II (EC 3.5.4.25). Genes: ribBA (SAMN02745163_02925, A0A1M6NJD3)
  D-ribulose 5-phosphate = (2S)-2-hydroxy-3-oxobutyl phosphate + formate + H(+) [RHEA:18457]
  GTP + 4 H2O = 2,5-diamino-6-hydroxy-4-(5-phosphoribosylamino)-pyrimidine + formate + 2 phosphate + 3 H(+) [RHEA:23704]

Sub-pathway: 5-amino-6-(D-ribitylamino)uracil from GTP
Step 1 of 4: GTP cyclohydrolase II (EC 3.5.4.25). Genes: ribA (SAMN02745163_02801, A0A1M6MXV9)
  GTP + 4 H2O = 2,5-diamino-6-hydroxy-4-(5-phosphoribosylamino)-pyrimidine + formate + 2 phosphate + 3 H(+) [RHEA:23704]
Step 2 of 4: diaminohydroxyphosphoribosylaminopyrimidine deaminase (EC 3.5.4.26); 5-amino-6-(5-phosphoribosylamino)uracil reductase (EC 1.1.1.193). Genes: SAMN02745163_02800 (A0A1M6MXL5), SAMN02745163_02927 (A0A1M6NJY1)
  2,5-diamino-6-hydroxy-4-(5-phosphoribosylamino)-pyrimidine + H2O + H(+) = 5-amino-6-(5-phospho-D-ribosylamino)uracil + NH4(+) [RHEA:21868]
  5-amino-6-(5-phospho-D-ribitylamino)uracil + NADP(+) = 5-amino-6-(5-phospho-D-ribosylamino)uracil + NADPH + H(+) [RHEA:17845]

Sub-pathway: riboflavin from 2-hydroxy-3-oxobutyl phosphate and 5-amino-6-(D-ribitylamino)uracil
Step 1 of 2: 6,7-dimethyl-8-ribityllumazine synthase (EC 2.5.1.78). Genes: ribH (SAMN02745163_02924, A0A1M6NJD0)
  (2S)-2-hydroxy-3-oxobutyl phosphate + 5-amino-6-(D-ribitylamino)uracil = 6,7-dimethyl-8-(1-D-ribityl)lumazine + phosphate + 2 H2O + H(+) [RHEA:26152]
